# Inositol 1,4,5-trisphosphate receptor (Itp-r83A, UniProt Q9VNC8)

Organism: Drosophila melanogaster

## Function
Receptor for inositol 1,4,5-trisphosphate, a second messenger that mediates the release of intracellular calcium. May be involved in visual and olfactory transduction, and myoblast proliferation.

## Transport
Calcium: Endoplasmic Reticulum => Cytoplasm; transporter in Endoplasmic Reticulum Membrane

## Regulation
Inositol 1,4,5-trisphosphate activates (+) Inositol 1,4,5-trisphosphate receptor